External stimuli response > salinity > SOS (Salt Overly Sensitive) signalling pathway > SOS3-SOS2 signalling > calcium-dependent SOS2 activator (SOS3)
Avicennia marina, MapMan bin assignment (PLAZA 5.0)

Identifier: 26.6.1.1.1
Parent bin: External stimuli response > salinity > SOS (Salt Overly Sensitive) signalling pathway > SOS3-SOS2 signalling

Genes assigned to this bin (2):
- MSTRG.27028
- MSTRG.8655
